Organism: Lotus japonicus
Source: MapMan bin assignment (MapMan store resource 543)

Genes assigned to this bin (4):
lotjagi3g1v0038100_lc, lotjagi4g1v0067000_lc, lotjagi6g1v0024900_lc, lotjagi6g1v0245200

MapMan bin: RNA biosynthesis > organelle machinery > RNA polymerase activities > plastid-encoded RNA polymerase (PEP) complex > essential co-factor components > lysine N-methyltransferase component PAP7/TAC14
Identifier: 15.6.1.2.2.7
Parent bin: RNA biosynthesis > organelle machinery > RNA polymerase activities > plastid-encoded RNA polymerase (PEP) complex > essential co-factor components
